Organism: Streptosporangium canum. Proteins placed by automatic annotation (unreviewed entries).

Sub-pathway: UDP-N-acetyl-alpha-D-glucosamine from N-acetyl-alpha-D-glucosamine 1-phosphate
Step 1 of 1: UDP-N-acetylglucosamine diphosphorylase (EC 2.7.7.23); glucosamine-1-phosphate N-acetyltransferase (EC 2.3.1.157). Genes: glmU (SAMN05216275_123110, A0A1I3Z0X4)
  N-acetyl-alpha-D-glucosamine 1-phosphate + UTP + H(+) = UDP-N-acetyl-alpha-D-glucosamine + diphosphate [RHEA:13509]
  alpha-D-glucosamine 1-phosphate + acetyl-CoA = N-acetyl-alpha-D-glucosamine 1-phosphate + CoA + H(+) [RHEA:13725]

Pathway: UDP-N-acetyl-alpha-D-glucosamine biosynthesis (nucleotide-sugar biosynthesis) in Streptosporangium canum.
